IDH3B: predicted functional interactions
Reactome functional interaction network. Organism: Homo sapiens.

- IDH3B has a predicted functional interaction (classifier score) with CS (0.94), IDH1 (0.89), MDH2 (0.88), PDHA1 (0.91).